EMBL GEMs Wenxinia marina DSM 24838: Galactose metabolism
Organism: Wenxinia marina DSM 24838
4 reactions.
The model file names no subsystems; reactions are grouped by the subsystem or pathway that their identifiers have in BiGG, VMH, KEGG or MetaCyc, so a group may be only a fragment of its pathway.

- Alpha-D-Galactose 1-phosphate + H+ + UTP ⇌ Diphosphate + UDPgalactose in the cytosol. Galactose 1 phosphate uridylyltransferase (EC 2.7.7.64), no gene assigned.
- H2O + Raffinose → D-Galactose + Sucrose in the cytosol. Raffinose galactohydrolase (EC 3.2.1.22), no gene assigned.
- H2O + Tryptophanyl-beta-D-glucuronide → D-Glucuronate + H+ + L-Tryptophan in the cytosol. Beta-glucuronidase (tryptophanyl), no gene assigned.
- L-Tryptophan + UDP-D-glucuronate ⇌ UDP + Tryptophanyl-beta-D-glucuronide in the cytosol. Glucuronosyltransferase (tryptophanyl), no gene assigned.